Organism: Physcomitrium patens
Source: MapMan bin assignment (PLAZA 5.0)

Genes assigned to this bin (5):
- LOC112292900 (small ribosomal subunit protein eS6)
- LOC112288620 (small ribosomal subunit protein eS6)
- LOC112292723 (small ribosomal subunit protein eS6)
- Pp3c15_25810
- LOC112284217 (small ribosomal subunit protein eS6)

MapMan bin: Protein biosynthesis > ribosome biogenesis > small ribosomal subunit (SSU) > SSU proteome > component RPS6
Identifier: 17.1.3.1.7
Parent bin: Protein biosynthesis > ribosome biogenesis > small ribosomal subunit (SSU) > SSU proteome
